Galactose metabolism in Bifidobacterium pseudocatenulatum ERR1204070
Subsystem of AGORA2 Bifidobacterium pseudocatenulatum ERR1204070, a genome-scale metabolic model of Bifidobacterium pseudocatenulatum ERR1204070, version 2.01. It holds 6 reactions and 15 genes.

1. b-galactosidase, EC 3.2.1.23
   H2O + Lactose => D-Galactose + D-glucose  (cytosol)
   Genes: ERR1204070.contigs.RAST.CDS.1167 or ERR1204070.contigs.RAST.CDS.192 or ERR1204070.contigs.RAST.CDS.7 or ERR1204070.contigs.RAST.CDS.103 or ERR1204070.contigs.RAST.CDS.502 or ERR1204070.contigs.RAST.CDS.333 or ERR1204070.contigs.RAST.CDS.61 or ERR1204070.contigs.RAST.CDS.59 or ERR1204070.contigs.RAST.CDS.58

2. Galactokinase, EC 2.7.1.6
   ATP + D-Galactose => ADP + D-galactopyranose 1-phosphate + H+  (cytosol)
   Genes: ERR1204070.contigs.RAST.CDS.244

3. Galactose-1-Phosphate Uridylyltransferase, EC 2.7.7.10, 2.7.7.64
   D-galactopyranose 1-phosphate + H+ + UTP <=> Diphosphate + UDP-D-galactose(2-)  (cytosol)
   Genes: ERR1204070.contigs.RAST.CDS.245

4. UDPglucose 4-Epimerase, EC 5.1.3.2
   UDPglucose <=> UDP-D-galactose(2-)  (cytosol)
   Genes: ERR1204070.contigs.RAST.CDS.840 or ERR1204070.contigs.RAST.CDS.434 or ERR1204070.contigs.RAST.CDS.838

5. UDPglucose-Hexose-1-Phosphate Uridylyltransferase, EC 2.7.7.12
   D-galactopyranose 1-phosphate + UDPglucose <=> D-Glucose 1-phosphate + UDP-D-galactose(2-)  (cytosol)

6. UTP-Glucose-1-Phosphate Uridylyltransferase, EC 2.7.7.9
   D-Glucose 1-phosphate + H+ + UTP <=> Diphosphate + UDPglucose  (cytosol)
   Genes: ERR1204070.contigs.RAST.CDS.1639

Genes: ERR1204070.contigs.RAST.CDS.244, ERR1204070.contigs.RAST.CDS.245, ERR1204070.contigs.RAST.CDS.1639, ERR1204070.contigs.RAST.CDS.1167, ERR1204070.contigs.RAST.CDS.192, ERR1204070.contigs.RAST.CDS.7, ERR1204070.contigs.RAST.CDS.103, ERR1204070.contigs.RAST.CDS.502, ERR1204070.contigs.RAST.CDS.333, ERR1204070.contigs.RAST.CDS.61, ERR1204070.contigs.RAST.CDS.59, ERR1204070.contigs.RAST.CDS.58, ERR1204070.contigs.RAST.CDS.840, ERR1204070.contigs.RAST.CDS.434, ERR1204070.contigs.RAST.CDS.838